Organism: Buteo japonicus. Proteins placed by automatic annotation (unreviewed entries).

Sub-pathway: 5-phospho-alpha-D-ribose 1-diphosphate from D-ribose 5-phosphate (route I)
Step 1 of 1: ribose-phosphate diphosphokinase (EC 2.7.6.1). Genes: ENSBJAG00000013965.1 (A0A8C0BS06)
  D-ribose 5-phosphate + ATP = 5-phospho-alpha-D-ribose 1-diphosphate + AMP + H(+) [RHEA:15609]

Not placed at a step:
Other members. Genes: ENSBJAG00000002156.1 (A0A8B9Z3I1)

Pathway: 5-phospho-alpha-D-ribose 1-diphosphate biosynthesis (metabolic intermediate biosynthesis) in Buteo japonicus.
